A KEGG organism pathway
Organism: Mucilaginibacter rubeus (Prokaryotes > Bacteria > Bacteroidota > Mucilaginibacter)
Genes are placed on KEGG's reference pathway by orthology. The organism may not use every step.

## Reactions
- Glutaryl-CoA => Crotonoyl-CoA. Glutaryl-CoA + Electron-transferring flavoprotein <=> Crotonoyl-CoA + Reduced electron-transferring flavoprotein + CO2 (R02488, EC 1.3.8.6). Catalysed by glutaryl-CoA dehydrogenase: DEO27_009620.
- Acetoacetyl-CoA => Acetyl-CoA. 2 Acetyl-CoA <=> CoA + Acetoacetyl-CoA (R00238, EC 2.3.1.9). Catalysed by acetyl-CoA C-acetyltransferase: DEO27_013690.
- L-2-Aminoadipate 6-semialdehyde <=> L-2-Aminoadipate (R13037). Catalysed by L-aminoadipate-semialdehyde dehydrogenase: DEO27_026670.
- [Dihydrolipoyllysine-residue succinyltransferase] S-glutaryldihydrolipoyllysine => Glutaryl-CoA. Glutaryl-CoA + Enzyme N6-(dihydrolipoyl)lysine <=> CoA + [Dihydrolipoyllysine-residue succinyltransferase] S-glutaryldihydrolipoyllysine (R02571, EC 2.3.1.61). Catalysed by 2-oxoglutarate dehydrogenase E2 component (dihydrolipoamide succinyltransferase): DEO27_012590, odhB (DEO27_029605).
- Enzyme N6-(dihydrolipoyl)lysine => Enzyme N6-(lipoyl)lysine. Enzyme N6-(dihydrolipoyl)lysine + NAD+ <=> Enzyme N6-(lipoyl)lysine + NADH + H+ (R07618, EC 1.8.1.4). Catalysed by dihydrolipoyl dehydrogenase: lpdA (DEO27_004100), lpdA (DEO27_023130).
- 4-Trimethylammoniobutanal => 4-Trimethylammoniobutanoate. 4-Trimethylammoniobutanal + NAD+ + H2O <=> 4-Trimethylammoniobutanoate + NADH + H+ (R03283, EC 1.2.1.3). Catalysed by aldehyde dehydrogenase (NAD+): DEO27_017195.

This pathway is Lysine degradation - Mucilaginibacter rubeus.
KEGG pathway mrub00310
Class: Metabolism > Amino acid metabolism
